Siroheme biosynthesis in Leptospira weilii serovar Ranarum str. ICFT

Class: Porphyrin-containing compound metabolism. Proteins placed by automatic annotation (unreviewed entries).

Sub-pathway: sirohydrochlorin from precorrin-2
Step 1 of 1: precorrin-2 dehydrogenase (EC 1.3.1.76). Genes: LEP1GSC060_3080 (N1WNB1)
  precorrin-2 + NAD(+) = sirohydrochlorin + NADH + 2 H(+) [RHEA:15613]
